Mureine biosynthesis in Dolosigranulum pigrum KPL3911

Genome GCF_017655965.1 (Bacilli); 11 of 11 orthologous groups present.

- MurA, UDP-N-acetylglucosamine enolpyruvyl transferase (COG0766; EC 2.5.1.7): FE337_RS02255 (WP_004634703.1, 424 aa), FE337_RS07320 (WP_208953240.1, 438 aa)
- MurB, UDP-N-acetylmuramate dehydrogenase (COG0812; 1.3.1.98): FE337_RS07265 (WP_208966308.1, 302 aa)
- MurC, UDP-N-acetylmuramate-alanine ligase (COG0773; EC 6.3.2.8): FE337_RS05070 (WP_077862465.1, 443 aa)
- MurD, UDP-N-acetylmuramoylalanine-D-glutamate ligase (COG0771; EC 6.3.2.9): FE337_RS06115 (WP_208966238.1, 462 aa)
- MurE, UDP-N-acetylmuramyl tripeptide synthase (COG0769; EC 6.3.2.13): FE337_RS02810 (WP_208966955.1, 392 aa), FE337_RS08670 (WP_208966448.1, 510 aa)
- MurF, UDP-N-acetylmuramyl pentapeptide synthase (COG0770; EC 6.3.2.10): FE337_RS02290 (WP_208966605.1, 458 aa)
- Rfe, UDP-N-acetylmuramyl pentapeptide phosphotransferase/UDP-N-acetylglucosamine-1-phosphate transferase (COG0472; EC 2.7.8.13): FE337_RS03860 (WP_112768026.1, 364 aa), FE337_RS06120 (WP_111950200.1, 322 aa)
- MurG, UDP-N-acetylglucosamine:LPS N-acetylglucosamine transferase (COG0707; EC 2.4.1.227): FE337_RS06110 (WP_208966237.1, 384 aa)
- MurI, Glutamate racemase (COG0796; EC 5.1.1.3): FE337_RS05690 (WP_208966869.1, 272 aa)
- DdlA, D-alanine-D-alanine ligase (COG1181; EC 6.3.2.4): FE337_RS02285 (WP_208966604.1, 348 aa), FE337_RS05800 (WP_244359366.1, 763 aa)
- Alr, Alanine racemase (COG0787; EC 5.1.1.1): FE337_RS05500 (WP_208966863.1, 373 aa)
